Tetrahydrofolate interconversion in Ruminiclostridium cellobioparum subsp. termitidis CT1112

Class: One-carbon metabolism. Proteins placed by automatic annotation (unreviewed entries).

Member: glycine hydroxymethyltransferase (EC 2.1.2.1). Genes: glyA (CTER_0006, S0FVE8)
  (6R)-5,10-methylene-5,6,7,8-tetrahydrofolate + glycine + H2O = (6S)-5,6,7,8-tetrahydrofolate + L-serine [RHEA:15481]
Member: methylenetetrahydrofolate reductase (NADH) (EC 1.5.1.54); methylenetetrahydrofolate reductase [NAD(P)H] (EC 1.5.1.20). Genes: CTER_5031 (S0FJG6)
  (6S)-5-methyl-5,6,7,8-tetrahydrofolate + NAD(+) = (6R)-5,10-methylene-5,6,7,8-tetrahydrofolate + NADH + H(+) [RHEA:19821]
Member: formate--tetrahydrofolate ligase (EC 6.3.4.3). Genes: fhs (CTER_1020, S0FM91)
  (6S)-5,6,7,8-tetrahydrofolate + formate + ATP = (6R)-10-formyltetrahydrofolate + ADP + phosphate [RHEA:20221]
Member: methenyltetrahydrofolate cyclohydrolase (EC 3.5.4.9); methylenetetrahydrofolate dehydrogenase (NADP(+)) (EC 1.5.1.5). Genes: folD (CTER_2344, S0FRW8)
  (6R)-5,10-methenyltetrahydrofolate + H2O = (6R)-10-formyltetrahydrofolate + H(+) [RHEA:23700]
  (6R)-5,10-methylene-5,6,7,8-tetrahydrofolate + NADP(+) = (6R)-5,10-methenyltetrahydrofolate + NADPH [RHEA:22812]
Other members. Genes: CTER_2472 (S0FT88)
